L-phenylalanine biosynthesis II

Organism: Eucalyptus grandis
Source: EgrandisCyc enzyme list, placed on PMN pathways by enzyme name (computationally predicted pathway/genome database)

Identifier: PWY-3462
Pathway class: L-phenylalanine Biosynthesis
Part of: superpathway of L-phenylalanine and L-tyrosine biosynthesis
Evidence in the reference record: computational

Summary (from the reference record of this pathway):
The three aromatic amino acids, tryptophan, tyrosine, and phenylalanine, derived from the common precursor chorismate, are not only constituents of proteins but also precursors of many secondary metabolites found in plants. There are two possible routes to synthesize phenylalanine from the intermediate prephenate: via arogenate by the activity of prephenate aminotransferase or via phenylpyruvate by the activity of prephenate dehydratase. The phenylpyruvate route has been confirmed in many microorganisms including E.coli and yeast. However, compiling evidence suggests that many plants employ the arogenate route. There is so far no evidence for the phenylpyruvate route in plants. Prephenate dehydratase has never been detected in any plants. Yet, the two alternative routes have been reported co-exist in many microorganisms. Arogenate is the branch-point and the immediate precursor for the synthesis of both tyrosine and phenylalanine. Arogenate dehydratase is the key enzyme channeling arogenate towards phenylalanine synthesis. Its activity is strongly feedback inhibited by phenylalanine.

Reactions in order:
1. chorismate => prephenate (EC 5.4.99.5; CHORISMATEMUT-RXN)
   enzyme: chorismate mutase, encoded by Eucgr.I01994, Eucgr.J00167
2. prephenate + L-glutamate <=> L-arogenate + 2-oxoglutarate (EC 2.6.1.79; PREPHENATE-TRANSAMINE-RXN)
   no enzyme is linked to this step in the database
3. H+ + L-arogenate => CO2 + H2O + L-phenylalanine (EC 4.2.1.91; CARBOXYCYCLOHEXADIENYL-DEHYDRATASE-RXN)
   enzyme: arogenate dehydratase, encoded by Eucgr.A01119, Eucgr.E04043, Eucgr.J00958, Eucgr.J00428

Genes (6): Eucgr.I01994, Eucgr.J00167, Eucgr.A01119, Eucgr.E04043, Eucgr.J00958, Eucgr.J00428
